Nucleotide metabolism > purines > phosphotransfers
Ananas comosus, MapMan bin assignment (PLAZA 5.0)

Identifier: 6.1.4
Parent bin: Nucleotide metabolism > purines
Child terms with annotated genes: Nucleotide metabolism > purines > phosphotransfers > adenylate kinase (7); Nucleotide metabolism > purines > phosphotransfers > guanylate kinase (2)

Nucleotide metabolism > purines > phosphotransfers > adenylate kinase (7):
- LOC109714567 (probable adenylate kinase 1, chloroplastic)
- LOC109723614 (adenylate kinase 4-like)
- LOC109703622 (probable adenylate kinase 6, chloroplastic)
- LOC109726925 (probable adenylate kinase 6, chloroplastic)
- LOC109724274 (adenylate kinase 4)
- LOC109715807 (adenylate kinase, chloroplastic)
- Aco006453

Nucleotide metabolism > purines > phosphotransfers > guanylate kinase (2):
- Aco001719
- Aco020903
